MapMan bin: Cell cycle organisation > DNA replication > elongation > DNA polymerase delta complex > component POLD2
Species: Fragaria vesca
Database: MapMan bin assignment (PLAZA 5.0)
Identifier: 13.2.3.2.2
Parent bin: Cell cycle organisation > DNA replication > elongation > DNA polymerase delta complex

Genes assigned to this bin (1):
- FvH4_6g22330
